Organism: Trichosporon asahii var. asahii CBS 8904. Proteins placed by automatic annotation (unreviewed entries).

Sub-pathway: (S)-allantoin from urate
Step 1 of 3: factor independent urate hydroxylase (EC 1.7.3.3). Genes: A1Q2_06122 (K1VK75)
  urate + O2 + H2O = 5-hydroxyisourate + H2O2 [RHEA:21368]

Pathway: urate degradation (purine metabolism) in Trichosporon asahii var. asahii CBS 8904.
